Organism: Setaria italica
Source: MapMan bin assignment (PLAZA 5.0)

Genes assigned to this bin (1):
- Seita.2G301800

MapMan bin: Coenzyme metabolism > NAD/NADP biosynthesis > de-novo pathway > quinolinate phosphoribosyl transferase
Identifier: 7.9.1.3
Parent bin: Coenzyme metabolism > NAD/NADP biosynthesis > de-novo pathway
